A KEGG organism pathway
Organism: Halobacterium sp. DL1 (Prokaryotes > Archaea > Methanobacteriota > Halobacterium)
The steps and any description are KEGG's general ones. This genome's genes are matched to them by orthology.

[Reactions]
L-Glutamate => gamma-L-Glutamyl-L-cysteine. ATP + L-Glutamate + L-Cysteine <=> ADP + Orthophosphate + gamma-L-Glutamyl-L-cysteine (R00894, EC 6.3.2.2). Catalysed by glutamate---cysteine ligase / carboxylate-amine ligase: HALDL1_11860.
5-Oxoproline => L-Glutamate. ATP + 5-Oxoproline + 2 H2O <=> ADP + Orthophosphate + L-Glutamate (R00251, EC 3.5.2.9). Catalysed by 5-oxoprolinase (ATP-hydrolysing) subunit A: HALDL1_04480.
NADP+ => NADPH. Isocitrate + NADP+ <=> 2-Oxoglutarate + CO2 + NADPH + H+ (R00267, EC 1.1.1.42). Catalysed by isocitrate dehydrogenase: HALDL1_14385.
NADP+ => NADPH. 6-Phospho-D-gluconate + NADP+ <=> D-Ribulose 5-phosphate + CO2 + NADPH + H+ (R01528, EC 1.1.1.44). Catalysed by 6-phosphogluconate dehydrogenase: HALDL1_02870.
Bis-gamma-glutamylcystine => gamma-L-Glutamyl-L-cysteine. 2 gamma-L-Glutamyl-L-cysteine + NADP+ <=> Bis-gamma-glutamylcystine + NADPH + H+ (R02742, EC 1.8.1.13). Catalysed by bis-gamma-glutamylcystine reductase: HALDL1_04685.

This pathway is Glutathione metabolism - Halobacterium sp. DL1.
KEGG pathway hdl00480
Class: Metabolism > Metabolism of other amino acids
